RNA biosynthesis > RNA polymerase III-dependent transcription > TFIIIc transcription factor complex > promotor-binding component TFC3
Asparagus officinalis, MapMan bin assignment (PLAZA 5.0)

Identifier: 15.4.4.3
Parent bin: RNA biosynthesis > RNA polymerase III-dependent transcription > TFIIIc transcription factor complex

Genes assigned to this bin (2):
- evm.TU.AsparagusV1_01.2961.V1.1
- evm.TU.AsparagusV1_01.3311.V1.1
